AGORA2 Trueperella pyogenes MS249: Thiamine metabolism
Organism: Trueperella pyogenes MS249
6 reactions and 4 genes.

reaction | equation | compartment | EC | gene rule | PMID
thiazole phosphate synthesis | ATP + L-cysteine + 1-deoxy-D-xylulose 5-phosphate + L-tyrosine → 4-Hydroxy-benzyl alcohol + 4-Methyl-5-(2-phosphoethyl)-thiazole + L-alanine + AMP + CO2 + H2O + H+ + Diphosphate | cytosol | - | unknown genes and g.215043.CDS.1146 | -
Thiamin Pyrophosphokinase (Ec 2.7.6.2) | ATP + Thiamin → AMP + H+ + Thiamine diphosphate | cytosol | 2.7.6.2 | - | -
thiaminase | H2O + Thiamin → 4-Amino-5-hydroxymethyl-2-methylpyrimidine + 4-Methyl-5-(2-hydroxyethyl)-thiazole + H+ | cytosol | 3.5.99.2 | g.215043.CDS.1430 | -
hydroxymethylpyrimidine kinase (ATP) | 4-Amino-5-hydroxymethyl-2-methylpyrimidine + ATP → 4-Amino-2-methyl-5-phosphomethylpyrimidine + ADP + H+ | cytosol | 2.7.1.49 | g.215043.CDS.1356 | -
phosphomethylpyrimidine kinase | 4-Amino-2-methyl-5-phosphomethylpyrimidine + ATP → 2-Methyl-4-amino-5-hydroxymethylpyrimidine diphosphate + ADP | cytosol | 2.7.4.7 | g.215043.CDS.1356 | -
thiamine-phosphate kinase | ATP + Thiamin monophosphate → ADP + Thiamine diphosphate | cytosol | 2.7.4.16 | g.215043.CDS.1797 | -